Protein pupylation in Pseudonocardia asaccharolytica DSM 44247 = NBRC 16224

Class: Protein modification. Proteins placed by automatic annotation (unreviewed entries).

Other members. Genes: pafA (PA7_35260, A0A511D4G3)
